Fatty acid beta-oxidation in Mesobacillus zeae

Class: Lipid metabolism. Proteins placed by automatic annotation (unreviewed entries).

Member: 3-hydroxyacyl-CoA dehydrogenase (EC 1.1.1.35). Genes: D1970_06990 (A0A398BF88)
  a (3S)-3-hydroxyacyl-CoA + NAD(+) = a 3-oxoacyl-CoA + NADH + H(+) [RHEA:22432]
